Organism: Rhodococcus erythropolis PR4. Proteins placed by automatic annotation (unreviewed entries).

Member: 3-hydroxyisobutyrate dehydrogenase (EC 1.1.1.31). Genes: mmsB (RER_39520, C1A225)
  3-hydroxy-2-methylpropanoate + NAD(+) = 2-methyl-3-oxopropanoate + NADH + H(+) [RHEA:17681]

Pathway: L-valine degradation (amino-acid degradation) in Rhodococcus erythropolis PR4.
